A KEGG organism pathway
Organism: Halalkalibacter krulwichiae (Prokaryotes > Bacteria > Bacilli > Halalkalibacter)
Derived from the reference map by orthology, which does not show that the pathway is active here.

[Genes]
* BkAM31D_00825: preprotein translocase subunit SecY [K03076]
* BkAM31D_00640: preprotein translocase subunit SecE [K03073]
* BkAM31D_04730: preprotein translocase subunit SecF [K03074]
* BkAM31D_04685: preprotein translocase subunit YajC [K03210]
* misCA_1 (BkAM31D_04415): Membrane protein insertase MisCA precursor [K03217]
* misCA_2 (BkAM31D_25370): Membrane protein insertase MisCA precursor [K03217]
* BkAM31D_20715: preprotein translocase subunit SecA [K03070; EC 7.4.2.8]
* ffh (BkAM31D_14905): Signal recognition particle protein [K03106; EC 3.6.5.4]
* BkAM31D_00130: Archaea_SRP [K01983]
* BkAM31D_10130: Archaea_SRP [K01983]
* ftsY (BkAM31D_14915): Signal recognition particle receptor FtsY [K03110]
* arsA (BkAM31D_17940): Arsenical pump-driving ATPase [K01551; EC 7.3.2.7, 7.3.-.-]
* tatAd_1 (BkAM31D_17815): Sec-independent protein translocase protein TatAd [K03116]
* tatAd_2 (BkAM31D_17905): Sec-independent protein translocase protein TatAd [K03116]
* tatAy (BkAM31D_01540): Sec-independent protein translocase protein TatAy [K03116]
* tatC1 (BkAM31D_17810): Sec-independent protein translocase protein TatCd [K03118]
* tatC2 (BkAM31D_01545): Sec-independent protein translocase protein TatCy [K03118]
* spsB (BkAM31D_04140): Signal peptidase IB [K03100; EC 3.4.21.89]
* sipS (BkAM31D_14865): Signal peptidase I S [K03100; EC 3.4.21.89]
* sipT (BkAM31D_12515): Signal peptidase I T [K03100; EC 3.4.21.89]
* lspA (BkAM31D_15145): Lipoprotein signal peptidase [K03101; EC 3.4.23.36]
* sipW (BkAM31D_03070): Signal peptidase I W [K13280; EC 3.4.21.89]

This pathway is Protein export - Halalkalibacter krulwichiae.
KEGG pathway bkw03060
Class: Genetic Information Processing > Folding, sorting and degradation
